Organism: Cucumis sativus
Source: CucumberCyc enzyme list, placed on PMN pathways by enzyme name (computationally predicted pathway/genome database)

Reaction steps:
1. H+ + phosphocholine + CTP => CDP-choline + diphosphate (EC 2.7.7.15)
   enzyme: CTP:phosphocholine cytidylyltransferase, encoded by Cucsa.058420
2. a 1,2-diacyl-sn-glycerol + CDP-choline => a phosphatidylcholine + CMP + H+ (EC 2.7.8.2)
   enzyme: diacylglycerol cholinephosphotransferase, encoded by Cucsa.325500, Cucsa.159350, Cucsa.096260, Cucsa.284180, Cucsa.292600
3. a phosphatidylcholine + H2O => a phosphatidate + choline + H+ (EC 3.1.4.4)
   enzyme: phosphatidylcholine cholineesterase, encoded by Cucsa.320180, Cucsa.069300, Cucsa.069320, Cucsa.341250, Cucsa.162440, Cucsa.090930, Cucsa.096440, Cucsa.363010, Cucsa.394070, Cucsa.271500, Cucsa.105380, Cucsa.043970

Genes (18): Cucsa.058420, Cucsa.325500, Cucsa.159350, Cucsa.096260, Cucsa.284180, Cucsa.292600, Cucsa.320180, Cucsa.069300, Cucsa.069320, Cucsa.341250, Cucsa.162440, Cucsa.090930, Cucsa.096440, Cucsa.363010, Cucsa.394070, Cucsa.271500, Cucsa.105380, Cucsa.043970

The pathway described above is: choline biosynthesis III

Identifier: PWY-3561
Pathway class: Choline Biosynthesis
Part of: superpathway of choline biosynthesis
Evidence in the reference record: computational

Summary (from the reference record of this pathway):
General information: Choline is a fundamental metabolite in plants because of its contribution to the synthesis of the membrane phospholipid phosphatidylcholine, which accounts for 40 to 60% of lipids in non-plastid plant membranes [PMID 12215503]. Choline is also a precursor for the formation of glycine betaine (glycine betaine biosynthesis III (plants)) in certain plants such as spinach, where this osmoprotectant is accumulated and confers also tolerance to salinity, drought, and other environmental stresses. In addition choline has been recognized as an essential nutrient for humans [PMID 11481443]. The choline biosynthetic pathway enables plants to decouple choline synthesis from lipid metabolism (Kennedy pathway - diacylglycerol and triacylglycerol biosynthesis) and provides them with the metabolic flexibility to adapt to environmental conditions where large and variable amounts of choline are beneficial for survival [PMID 11461929]. Pathway information: The first step in choline biosynthesis is the direct decarboxylation of serine to ethanolamine [PMID 11461929], which is catalyzed by a serine decarboxylase unique to plants [PMID 14634155]. Ethanolamine is widely recognized as the entrance compound to choline biosynthesis. The pathway variant displayed (nucleotide pathway) represents the biosynthetic route as found in diverse plant families. The synthesis of choline from ethanolamine may take place at three parallel pathways, where three consecutive N-methylation steps are carried out either on free-bases, phospho-bases [PMID 10799484], phosphatidyl-bases [PMID 11481443] or a mixture of the latter. The synthesis of intermediates on both the phospho-base and phosphatidyl-base level includes the nucleotide pathway via CDP-phosphoaminoalcohol and the methylation pathway. However, it has been pointed out that the synthesis of phosphatidylethanolamine and phosphatidylcholine is characterized by a high degree of interaction and furcation on the various levels of arising intermediates. Consequently, it has been assumed that the reactions embedded in the nucleotide and methylation pathways may be two characteristics of one overall phosphoaminoalcohol pathway for the formation of phosphatidylcholine in plants. The release of choline from the different pathway levels is also species-specific. Phosphocholine can either be directly dephosphorylated to release choline as observed in spinach [PMID 12232019] or incorporated into phosphatidylcholine with the subsequent release of choline, as in tobacco [PMID 10806254]. The latter reaction has been shown to be specifically catalyzed by phospholipase D (phospholipases) in castor bean [PMID 8051126]. Although a well-defined physiological role of phospholipase D (PLD) still await further research, progress has been made to assign some members of the heterogeneous family of PLD's to distinct cellular functions. The remaining enzymes involved in this pathway, phosphoaminoalcohol cytidylyltransferase and CDP-aminoalcohol phosphotransferase, cover a broader spectrum of substrates. This may be beneficial to process the heterogeneous mixture of possible substrates but it also indicates that the pathway flux is probably controlled more upstream.
